One subsystem of Gut microbiome atlas model msp_1886, a genome-scale metabolic model of Atopobiaceae sp1 (metagenomic species pangenome msp_1886): 8 reactions.
The model file names no subsystems; reactions are grouped by the subsystem or pathway that their identifiers have in BiGG, VMH, KEGG or MetaCyc, so a group may be only a fragment of its pathway.

reaction | equation | compartment | EC | gene rule | PMID
alpha-fluoro-beta-ureidopropionic acid amidohydrolase | H2O + 2 H+ + 2-Fluoro-3-ureidopropionic acid => CO2 + NH3 + alpha-Fluoro-beta-alanine | cytosol | 3.5.1.6 | - | -
ATP:5-fluorouridine 5'-phosphotransferase | ATP + 5-Fluorouridine <=> ADP + 5-Fluorouridine monophosphate | cytosol | 2.7.1.48 | - | -
6-thioinosine 5'-monophosphate:diphosphate | PRPP + Mercaptopurine <=> PPi + 6-Thioinosine 5'-monophosphate | cytosol | 2.4.2.8 | - | -
6-thioinosine 5'-monophosphate:NAD+ oxidoreductase | H2O + NAD + 6-Thioinosine 5'-monophosphate <=> NADH + H+ + 6-Thioxanthine 5'-monophosphate | cytosol | 1.1.1.205 | - | -
6-methylthiopurine 5'-monophosphate ribonucleotide:diphosphate | PRPP + 6-Methylmercaptopurine => PPi + 6-Methylthioinosine-5'-monophosphate | cytosol | 2.4.2.8 | - | -
6-thioguanosine monophosphate:diphosphate | PRPP + Thioguanine <=> PPi + 6-Thioguanosine monophosphate | cytosol | 2.4.2.8 | - | -
6-thioxanthine 5'-monophosphate:L-glutamine amido-ligase | PPi + AMP + L-Glutamate + H+ + 6-Thioguanosine monophosphate => H2O + ATP + L-Glutamine + 6-Thioxanthine 5'-monophosphate | cytosol | 6.3.5.2 | - | -
SN38 glucuronide glucuronosohydrolase | H2O + SN-38G => Glucuronate + SN-38 | cytosol | 3.2.1.31 | - | -

Subsystem: Drug metabolism - other enzymes